# Cell division > cell cycle organisation > cell cycle control > MuvB/DREAM regulatory complexes > E2F-DP dimer

Organism: Lotus japonicus
Source: MapMan bin assignment (MapMan store resource 543)

Cell division > cell cycle organisation > cell cycle control > MuvB/DREAM regulatory complexes > E2F-DP dimer > component E2F (4):
- lotjagi1g1v0428700
- lotjagi3g1v0181200
- lotjagi3g1v0472800
- lotjagi5g1v0102600

Cell division > cell cycle organisation > cell cycle control > MuvB/DREAM regulatory complexes > E2F-DP dimer > component DPa/b (3):
lotjagi1g1v0205100, lotjagi1g1v0205000, lotjagi4g1v0140500

Identifier: 13.2.1.9.4
Parent bin: Cell division > cell cycle organisation > cell cycle control > MuvB/DREAM regulatory complexes
Child terms with annotated genes: Cell division > cell cycle organisation > cell cycle control > MuvB/DREAM regulatory complexes > E2F-DP dimer > component E2F (4); Cell division > cell cycle organisation > cell cycle control > MuvB/DREAM regulatory complexes > E2F-DP dimer > component DPa/b (3)
